Selenocysteinyl-tRNA(Sec) biosynthesis in Necator americanus

Class: Aminoacyl-tRNA biosynthesis. Proteins placed by automatic annotation (unreviewed entries).

Sub-pathway: selenocysteinyl-tRNA(Sec) from L-seryl-tRNA(Sec) (archaeal/eukaryal route)
Step 2 of 2: O-phospho-L-seryl-tRNA(Sec):L-selenocysteinyl-tRNA synthase (EC 2.9.1.2). Genes: NECAME_08311 (W2TKN9), NECAME_08312 (W2TL19)
  O-phospho-L-seryl-tRNA(Sec) + selenophosphate + H2O = L-selenocysteinyl-tRNA(Sec) + 2 phosphate [RHEA:25041]
